KBase model GCF_000813245.1: Valine, leucine and isoleucine degradation
Organism: Thermofilum adornatum 1505
8 reactions.
The model file names no subsystems; reactions are grouped by the subsystem or pathway that their identifiers have in BiGG, VMH, KEGG or MetaCyc, so a group may be only a fragment of its pathway.

1. (S)-3-Hydroxy-3-methylglutaryl-CoA hydro-lyase (trans-3-methylglutaconyl-CoA-forming), EC 4.2.1.18
   HMG-CoA -> H2O + 3-Methylglutaconyl-CoA  (cytosol)

2. 3-Methylcrotonoyl-CoA:carbon-dioxide ligase (ADP-forming), EC 6.4.1.4
   ADP + Phosphate + H+ + 3-Methylglutaconyl-CoA -> ATP + H2CO3 + Dimethylacryloyl-CoA  (cytosol)

3. acetyl-CoA:propanoyl-CoA 2-C-acetyltransferase, EC 2.3.1.16, 2.3.1.9
   Acetyl-CoA + Propionyl-CoA -> CoA + 2-Methylacetoacetyl-CoA  (cytosol)

4. (2S,3S)-3-hydroxy-2-methylbutanoyl-CoA:NAD+ oxidoreductase, EC 1.1.1.178, 1.1.1.35
   NADH + H+ + 2-Methylacetoacetyl-CoA -> NAD + 2-methyl-3-hydroxy-butyryl-CoA  (cytosol)

5. (2S,3S)-3-Hydroxy-2-methylbutanoyl-CoA hydro-liase, EC 4.2.1.17
   2-methyl-3-hydroxy-butyryl-CoA -> H2O + Tiglyl-CoA  (cytosol)

6. L-Isoleucine:2-oxoglutarate aminotransferase, EC 2.6.1.42
   L-Glutamate + 3MOP -> 2-Oxoglutarate + L-Isoleucine  (cytosol)

7. L-leucine:NAD+ oxidoreductase(deaminating), EC 1.4.1.9
   NADH + NH3 + H+ + 4MOP -> H2O + NAD + L-Leucine  (cytosol)

8. L-Valine:NAD+ oxidoreductase(deaminating), EC 1.4.1.-, 1.4.1.23, 1.4.1.9
   NADH + NH3 + H+ + 3-Methyl-2-oxobutanoate -> H2O + NAD + L-Valine  (cytosol)